S-adenosyl-L-methionine biosynthesis in Sphingobium chungbukense

Class: Amino-acid biosynthesis. Proteins placed by automatic annotation (unreviewed entries).

Sub-pathway: S-adenosyl-L-methionine from L-methionine
Step 1 of 1: methionine adenosyltransferase (EC 2.5.1.6). Genes: metK (YP76_15725, A0A0M3AR86)
  L-methionine + ATP + H2O = S-adenosyl-L-methionine + phosphate + diphosphate [RHEA:21080]
